Organism: Juglans regia

Inferred computationally, by protein orthology, from the curated rice pathway; names of forms and residue numbers follow that pathway's proteins.

Steps (the source gives no order):

Step 1: isochorismate synthase, plastid
Reaction: CRSM → isochorismate
Compartment: plastid stroma
Catalyst: Homologues of isochorismate synthase 1 (LOC_OS09G19734.1), isochorismate synthase activity (EC 5.4.4.2)
Where:
  CRSM = chorismic acid
  isochorismate = isochorismic acid
  Homologues of isochorismate synthase 1 (LOC_OS09G19734.1) = any of LOC108999097, LOC109002589, LOC108984711, LOC108992813, Jr10_02450

Step 2: 4-(2'-carboxyphenyl)-4-oxobutyryl-CoA->coenzyme A+1,4-dihydroxy-2-naphthoate
Reaction: 4-(2'-carboxyphenyl)-4-oxobutyryl-CoA [cytoplasm] → CoA-SH [plastid stroma] + 1,4-dihydroxy-2-naphthoate [plastid stroma]
Catalyst: Homologues of enoyl-CoA hydratase/isomerase family protein (LOC_OS01G47350.1) [plastid stroma]
Where:
  CoA-SH = coenzyme A(4-)
  1,4-dihydroxy-2-naphthoate = 1,4-dihydroxy-2-naphthoic acid
  Homologues of enoyl-CoA hydratase/isomerase family protein (LOC_OS01G47350.1) = any of Jr13_22050, LOC109004005, LOC109004006

Participating genes (8): Jr10_02450, Jr13_22050, LOC108984711, LOC108992813, LOC108999097, LOC109002589, LOC109004005, LOC109004006

Pathway: Phylloquinone biosynthesis
Plant Reactome R-JRE-1119498; GO: phylloquinone biosynthetic process (GO:0042372)

Part of: Cofactor biosyntheses